Glycolysis in Candidatus Promineifilum breve Cfx-K

Genome GCF_900066015.1 (Chloroflexota); 11 of 18 orthologous groups present.

- Glk, Glucokinase (COG0837; EC 2.7.1.2): CFX0092_RS07180 (WP_095042872.1, 334 aa)
- Pgi, Glucose-6-phosphate isomerase (COG0166; EC 5.3.1.9): CFX0092_RS17065 (WP_095044703.1, 922 aa)
- PfkA, 6-phosphofructokinase, ATP- or PPi-dependent (COG0205; EC 2.7.1.11;EC 2.7.1.90): CFX0092_RS04610 (WP_095042400.1, 388 aa), CFX0092_RS04615 (WP_095042401.1, 745 aa), CFX0092_RS06770 (WP_095042796.1, 431 aa)
- RbsK, 6-phosphofructokinase, ribokinase family (COG0524; EC 2.7.1.11): CFX0092_RS06295 (WP_095042710.1, 331 aa), CFX0092_RS12500 (WP_095043858.1, 309 aa), CFX0092_RS13955 (WP_095044126.1, 320 aa), CFX0092_RS16795 (WP_095044655.1, 289 aa)
- Fba, Fructose bisphosphate aldolase, class II (COG0191; EC 4.1.2.13): CFX0092_RS05550 (WP_095042566.1, 474 aa), CFX0092_RS19870 (WP_095045407.1, 316 aa)
- TpiA, Triosephosphate isomerase (COG0149; EC 5.3.1.1): CFX0092_RS06240 (WP_095042699.1, 251 aa)
- GapA, Glyceraldehyde-3-phosphate dehydrogenase (COG0057; EC 1.2.1.12): CFX0092_RS03550 (WP_095042209.1, 339 aa)
- Pgk, 3-phosphoglycerate kinase (COG0126; EC 2.7.2.3): CFX0092_RS09445 (WP_095043289.1, 404 aa)
- GpmI, Phosphoglycerate mutase, BPG-independent (COG0696; EC 5.4.2.12): CFX0092_RS01850 (WP_095041900.1, 518 aa), CFX0092_RS14915 (WP_095044306.1, 311 aa)
- Eno, Enolase (COG0148; EC 4.2.1.11): CFX0092_RS17170 (WP_095044724.1, 428 aa)
- PykF, Pyruvate kinase (COG0469; EC 2.7.1.40): CFX0092_RS08835 (WP_095043176.1, 468 aa)
Not found in this genome: Hxk (COG5026), OxdD (COG2140), Pfk2 (COG4809), Fba1 (COG3588), FbaB (COG1830), GpmA (COG0588), ApgM (COG3635)
